Amino acid metabolism > biosynthesis > shikimate family > shikimate pathway > 3-deoxy-D-arabino-heptulosonate 7-phosphate (DAHP) synthase
Setaria italica, MapMan bin assignment (PLAZA 5.0)

Identifier: 4.1.5.1.1
Parent bin: Amino acid metabolism > biosynthesis > shikimate family > shikimate pathway

Genes assigned to this bin (4):
- Seita.2G394800
- Seita.6G188600
- Seita.9G318300
- Seita.9G379300
